Organism: Desulfurella acetivorans A63, genome GCA_000517565.1 (Campylobacterota); 10 of 18 orthologous groups of one pathway present.

- Pgi, Glucose-6-phosphate isomerase (COG0166; EC 5.3.1.9): DESACE_00145 (AHF96461.1, 348 aa)
  alpha-D-glucose 6-phosphate = beta-D-fructose 6-phosphate
- PfkA, 6-phosphofructokinase, ATP- or PPi-dependent (COG0205; EC 2.7.1.11;EC 2.7.1.90): DESACE_09405 (AHF97599.1, 318 aa)
  beta-D-fructose 6-phosphate + ATP = beta-D-fructose 1,6-bisphosphate + ADP + H(+); beta-D-fructose 6-phosphate + diphosphate = beta-D-fructose 1,6-bisphosphate + phosphate + H(+)
- Fba, Fructose bisphosphate aldolase, class II (COG0191; EC 4.1.2.13): DESACE_00140 (AHF96460.1, 328 aa)
  beta-D-fructose 1,6-bisphosphate = D-glyceraldehyde 3-phosphate + dihydroxyacetone phosphate
- TpiA, Triosephosphate isomerase (COG0149; EC 5.3.1.1): DESACE_00895 (AHF96560.1, 238 aa)
  D-glyceraldehyde 3-phosphate = dihydroxyacetone phosphate
- GapA, Glyceraldehyde-3-phosphate dehydrogenase (COG0057; EC 1.2.1.12): DESACE_00905 (AHF96562.1, 329 aa)
  D-glyceraldehyde 3-phosphate + phosphate + NAD(+) = (2R)-3-phospho-glyceroyl phosphate + NADH + H(+)
- Pgk, 3-phosphoglycerate kinase (COG0126; EC 2.7.2.3): DESACE_00900 (AHF96561.1, 392 aa)
  (2R)-3-phosphoglycerate + ATP = (2R)-3-phospho-glyceroyl phosphate + ADP
- GpmA, Phosphoglycerate mutase, BPG-dependent (COG0588; EC 5.4.2.11): DESACE_05590 (AHF97161.1, 223 aa)
  (2R)-2-phosphoglycerate = (2R)-3-phosphoglycerate
- ApgM, Phosphoglycerate mutase, BPG-independent, archaeal type (COG3635; EC 5.4.2.12): DESACE_00925 (AHF96563.1, 380 aa)
  (2R)-2-phosphoglycerate = (2R)-3-phosphoglycerate
- Eno, Enolase (COG0148; EC 4.2.1.11): DESACE_05350 (AHF97128.1, 418 aa)
  (2R)-2-phosphoglycerate = phosphoenolpyruvate + H2O
- PykF, Pyruvate kinase (COG0469; EC 2.7.1.40): DESACE_04270 (AHF96992.1, 467 aa)
  pyruvate + ATP = phosphoenolpyruvate + ADP + H(+)
Not found in this genome: Glk (COG0837), Hxk (COG5026), OxdD (COG2140), RbsK (COG0524), Pfk2 (COG4809), Fba1 (COG3588), FbaB (COG1830), GpmI (COG0696)

Pathway or system: Glycolysis.
